Protein lipoylation via endogenous pathway in Microbacterium hatanonis

Class: Protein modification. Proteins placed by automatic annotation (unreviewed entries).

Sub-pathway: protein N(6)-(lipoyl)lysine from octanoyl-[acyl-carrier-protein]
Step 1 of 2: lipoyl(octanoyl) transferase (EC 2.3.1.181). Genes: lipB (FVP77_07725, A0A5C8I543)
  octanoyl-[ACP] + L-lysyl-[protein] = N(6)-octanoyl-L-lysyl-[protein] + holo-[ACP] + H(+) [RHEA:17665]
Step 2 of 2: lipoyl synthase (EC 2.8.1.8). Genes: lipA (FVP77_07730, A0A5C8I6H6)
  [[Fe-S] cluster scaffold protein carrying a second [4Fe-4S](2+) cluster] + N(6)-octanoyl-L-lysyl-[protein] + 2 oxidized [2Fe-2S]-[ferredoxin] + 2 S-adenosyl-L-methionine + 4 H(+) = [[Fe-S] cluster scaffold protein] + N(6)-[(R)-dihydrolipoyl]-L-lysyl-[protein] + 4 Fe(3+) + 2 hydrogen sulfide + 2 5'-deoxyadenosine + 2 L-methionine + 2 reduced [2Fe-2S]-[ferredoxin] [RHEA:16585]
